# Lipid metabolism > glycerolipid biosynthesis > phosphatidate > plastidial phosphatidate biosynthesis

Organism: Oryza sativa ssp. indica
Source: MapMan bin assignment (PLAZA 5.0)

Lipid metabolism > glycerolipid biosynthesis > phosphatidate > plastidial phosphatidate biosynthesis > lysophosphatidate acyltransferase (ATS2) (1):
- OsR498G1018982900.01

Identifier: 5.2.1.1
Parent bin: Lipid metabolism > glycerolipid biosynthesis > phosphatidate
Child terms with annotated genes: Lipid metabolism > glycerolipid biosynthesis > phosphatidate > plastidial phosphatidate biosynthesis > lysophosphatidate acyltransferase (ATS2) (1)
